A KEGG organism pathway
Organism: Myotis lucifugus (little brown bat) (Eukaryotes > Animals > Mammals > Chiroptera)
The steps and any description are KEGG's general ones. This genome's genes are matched to them by orthology.

[Interactions and regulation (reference wiring, genes placed by orthology)]
PPBP group (PPBP, CXCL8, CXCL9, CXCL10, CXCL11, CXCL12, CXCL13, CXCL16, CXCL14, CCL5, CCL16, CCL17, CCL19, CCL20, CCL22, CCL25, CCL27, CCL28, 102427247 [CXCL1_2_3], 102427544 [CXCL1_2_3], 102427867 [CXCL1_2_3], 106698092 [CXCL5_6], 102440500 [PPBP], 102428187 [PF4], 102423013 [XCL], 102435576 [CCL2], 102437330 [CCL3], 102437642 [CCL3], 102426459 [CCL4], 102437023 [CCL4], 102436404 [CCL8], 102435888 [CCL11], 102438563 [CCL13], 106694584 [CCL15_23], 106694586 [CCL15_23], 106695611 [CCL15_23], 111823508 [CCL15_23], 102421302 [CCL21], 102421604 [CCL21], 102434811 [CCL21], 102437272 [CCL26], 111827909 [CCL27]) activates CXCR2 group (CXCR2, CXCR3, CXCR4, CXCR6, XCR1, CX3CR1, CCR8, CCR6, CCR9, CCR4, CCR7, CCR2, CCR10, 102435663 [CCR1], 102435356 [CCR3]) by binding.
CXCR2 group activates JAK2/JAK3 and GNAI2/GNAI3/102429580 [GNAI].
CXCR2 group is linked to GNAQ (relation type not given).
JAK2/JAK3 activates STAT1 group (STAT1, STAT2, STAT3, 102424720 [STAT5B]) by phosphorylation.
GNAI2/GNAI3/102429580 [GNAI] inhibits ADCY2 group (ADCY2, ADCY3, ADCY4, ADCY5, ADCY6, ADCY8, ADCY9).
GNAI2/GNAI3/102429580 [GNAI] activates LYN group (LYN, HCK, FGR, SRC).
GNAI2/GNAI3/102429580 [GNAI] dissociates from GNB1 group (GNB1, GNB2, GNB3, GNB4, GNB5, GNG2, GNG5, GNG7, GNG12, GNG14, GNG13, GNGT2, 102422498 [GNG10], 106697041 [GNG10], 102432910 [GNG11], 102432692 [GNGT1]).
ADCY2 group activates PRKACA/PRKACB via 3',5'-Cyclic AMP.
GNB1 group activates PREX1, PIK3CD group (PIK3CD, PIK3CA, PIK3CB, PIK3R3, PIK3R1, PIK3R2, 102419324 [PIK3R1_2_3], 102441522 [PIK3R1_2_3]) and PLCB1 group (PLCB1, PLCB2, PLCB3, PLCB4, PLCG1, PLCG2, 102432706 [PLCB]).
PIK3CD group indirectly activates KRAS/NRAS.
PIK3CD group activates AKT3/AKT2/102443279 [AKT] and PREX1 via Phosphatidylinositol-3,4,5-trisphosphate.
PIK3CD group activates ITK.
PIK3CD group activates PTK2 by phosphorylation.
KRAS/NRAS activates RAF1/BRAF.
RAF1/BRAF activates MAP2K1 by phosphorylation.
MAP2K1 activates MAPK1/MAPK3 by phosphorylation.
PREX1 activates RAC1/RAC2.
RAC1/RAC2 indirectly activates PAK1.
AKT3/AKT2/102443279 [AKT] acts indirectly on CHUK/IKBKB/IKBKG (phosphorylation).
AKT3/AKT2/102443279 [AKT] inhibits GSK3A/GSK3B and FOXO3 by phosphorylation.
CHUK/IKBKB/IKBKG phosphorylates NFKBIA/NFKBIB.
NFKBIA/NFKBIB dissociates from NFKB1/RELA.
ITK activates VAV1/VAV3.
VAV1/VAV3 activates RAC1/RAC2 and RHOA/102430746 [RHOA].
VAV1/VAV3 indirectly activates CDC42.
CDC42 activates PAK1, WAS and PARD3.
RHOA/102430746 [RHOA] activates ROCK1/ROCK2.
PTK2 activates PXN by phosphorylation.
PTK2 binds BCAR1.
BCAR1 binds CRKL/CRK.
PLCB1 group activates D-myo-Inositol 1,4,5-trisphosphate.
PLCB1 group activates PRKCB/PRKCD via Diacylglycerol.
PRKCB/PRKCD indirectly activates NCF1 and PTK2B.
PTK2B activates the complex of PTK2 + CRKL/CRK + BCAR1 + PXN.
LYN group activates SHC1/SHC3/SHC4 and ITK.
LYN group activates PIK3CD group, the complex of DOCK2 + ELMO1, PTK2B and PTK2 by phosphorylation.
LYN group is linked to PIK3CG/PIK3R5/PIK3R6 (relation type not given).
SHC1/SHC3/SHC4 binds GRB2.
GRB2 binds SOS2/SOS1.
SOS2/SOS1 indirectly activates KRAS/NRAS.
PIK3CG/PIK3R5/PIK3R6 is linked to Phosphatidylinositol-3,4,5-trisphosphate (relation type not given).
PIK3CG/PIK3R5/PIK3R6 is linked to ITK, PTK2 and KRAS/NRAS (relation type not given).
The complex of DOCK2 + ELMO1 activates RAC1/RAC2.
PTK2B binds PXN and CRKL/CRK.
GNAQ is linked to PLCB1 group (relation type not given).
GRK7 group (GRK7, GRK1, GRK2, GRK4, GRK6, GRK5, 102419138 [ADRBK], 102441969 [ADRBK]) phosphorylates CXCR2 group.
ARRB2/ARRB1 binds CXCR2 group.
Diacylglycerol indirectly activates RASGRP2.
RASGRP2 activates RAP1A/RAP1B.
RAP1A/RAP1B indirectly activates CDC42.
Calcium cation indirectly activates RASGRP2.
Calcium cation activates PRKCB/PRKCD.

[Genes]
GRK7 (102422335): LOW QUALITY PROTEIN: rhodopsin kinase [K00909; EC 2.7.11.14]
GRK1 (102433720): rhodopsin kinase [K00909; EC 2.7.11.14]
102419138: beta-adrenergic receptor kinase 2 [K00910; EC 2.7.11.15]
GRK2 (102432583): beta-adrenergic receptor kinase 1 [K00910; EC 2.7.11.15]
102441969: LOW QUALITY PROTEIN: beta-adrenergic receptor kinase 2 [K00910; EC 2.7.11.15]
PIK3CD (102422649): LOW QUALITY PROTEIN: phosphatidylinositol 4,5-bisphosphate 3-kinase catalytic subunit delta isoform [K00922; EC 2.7.1.153]
PIK3CA (102433534): phosphatidylinositol 4,5-bisphosphate 3-kinase catalytic subunit alpha isoform isoform X1 [K00922; EC 2.7.1.153]
PIK3CB (102441064): phosphatidylinositol 4,5-bisphosphate 3-kinase catalytic subunit beta isoform isoform X1 [K00922; EC 2.7.1.153]
PLCG1 (102421330): 1-phosphatidylinositol 4,5-bisphosphate phosphodiesterase gamma-1 isoform X1 [K01116; EC 3.1.4.11]
BAD (102437980): bcl2-associated agonist of cell death [K02158]
NFKB1 (102435748): nuclear factor NF-kappa-B p105 subunit isoform X1 [K02580]
NFKBIB (102418059): NF-kappa-B inhibitor beta [K02581]
102419324: LOW QUALITY PROTEIN: phosphatidylinositol 3-kinase regulatory subunit beta-like [K02649]
PIK3R3 (102426106): phosphatidylinositol 3-kinase regulatory subunit gamma [K02649]
PIK3R1 (102427890): phosphatidylinositol 3-kinase regulatory subunit alpha isoform X2 [K02649]
PIK3R2 (102429230): phosphatidylinositol 3-kinase regulatory subunit beta [K02649]
102441522: LOW QUALITY PROTEIN: phosphatidylinositol 3-kinase regulatory subunit beta-like [K02649]
GSK3B (102428794): glycogen synthase kinase-3 beta isoform X13 [K03083; EC 2.7.11.26]
SOS2 (102437531): son of sevenless homolog 2 isoform X1 [K03099]
SOS1 (102442926): son of sevenless homolog 1 [K03099]
102435663: C-C chemokine receptor type 1 [K04176]
CCR2 (102435043): C-C chemokine receptor type 2 [K04177]
102435356: C-C chemokine receptor type 3 [K04178]
CCR4 (102441189): C-C chemokine receptor type 4 [K04179]
CCR6 (102416961): C-C chemokine receptor type 6 [K04181]
CCR7 (102423820): C-C chemokine receptor type 7 [K04182]
CCR8 (102417856): C-C chemokine receptor type 8 [K04183]
CCR9 (102437212): C-C chemokine receptor type 9 isoform X2 [K04184]
CCR10 (102417407): LOW QUALITY PROTEIN: C-C chemokine receptor type 10 [K04185]
CXCR3 (102435170): C-X-C chemokine receptor type 3 [K04188]
CXCR4 (102427675): C-X-C chemokine receptor type 4 [K04189]
CXCR6 (102439568): C-X-C chemokine receptor type 6 [K04191]
CX3CR1 (102418175): CX3C chemokine receptor 1 [K04192]
XCR1 (111822962): chemokine XC receptor 1 [K04193]
PARD3 (102440360): partitioning defective 3 homolog isoform X20 [K04237]
PRKACA (102417960): LOW QUALITY PROTEIN: cAMP-dependent protein kinase catalytic subunit alpha [K04345; EC 2.7.11.11]
PRKACB (102437773): cAMP-dependent protein kinase catalytic subunit beta isoform X1 [K04345; EC 2.7.11.11]
GNG12 (102428066): guanine nucleotide-binding protein G(I)/G(S)/G(O) subunit gamma-12 [K04347]
GNG14 (102432599): putative guanine nucleotide-binding protein G(I)/G(S)/G(O) subunit gamma-14 [K04347]
RAP1A (102418362): ras-related protein Rap-1A [K04353]
GRB2 (102421027): growth factor receptor-bound protein 2 isoform X1 [K04364]
BRAF (102435241): LOW QUALITY PROTEIN: serine/threonine-protein kinase B-raf [K04365; EC 2.7.11.1]
RAF1 (102434453): RAF proto-oncogene serine/threonine-protein kinase isoform X1 [K04366; EC 2.7.11.1]
MAP2K1 (102417411): dual specificity mitogen-activated protein kinase kinase 1 isoform X2 [K04368; EC 2.7.12.2]
MAPK1 (102417755): mitogen-activated protein kinase 1 [K04371; EC 2.7.11.24]
MAPK3 (102422236): mitogen-activated protein kinase 3 [K04371; EC 2.7.11.24]
RAC1 (102435667): ras-related C3 botulinum toxin substrate 1 isoform X1 [K04392]
CDC42 (102439024): cell division control protein 42 homolog isoform X1 [K04393]
PAK1 (102423786): serine/threonine-protein kinase PAK 1 isoform X1 [K04409; EC 2.7.11.1]
CRKL (102420269): crk-like protein isoform X1 [K04438]
CRK (102440736): adapter molecule crk isoform X1 [K04438]
ARRB2 (102420709): beta-arrestin-2 isoform X2 [K04439]
ARRB1 (102429952): beta-arrestin-1 isoform X1 [K04439]
JAK2 (102420466): LOW QUALITY PROTEIN: tyrosine-protein kinase JAK2 [K04447; EC 2.7.10.2]
AKT3 (102439923): RAC-gamma serine/threonine-protein kinase isoform X1 [K04456; EC 2.7.11.1]
AKT2 (102443221): RAC-beta serine/threonine-protein kinase [K04456; EC 2.7.11.1]
102443279: leukocyte immunoglobulin-like receptor subfamily A member 6 [K04456; EC 2.7.11.1]
CHUK (102425603): inhibitor of nuclear factor kappa-B kinase subunit alpha isoform X1 [K04467; EC 2.7.11.10]
RHOA (102422264): transforming protein RhoA [K04513]
102430746: transforming protein RhoA-like isoform X1 [K04513]
ROCK1 (102419225): rho-associated protein kinase 1 isoform X1 [K04514; EC 2.7.11.39]
GNB1 (102420431): guanine nucleotide-binding protein G(I)/G(S)/G(T) subunit beta-1 [K04536]
GNB2 (102420482): guanine nucleotide-binding protein G(I)/G(S)/G(T) subunit beta-2 [K04537]
GNB4 (102431535): guanine nucleotide-binding protein subunit beta-4 isoform X1 [K04538]
GNB5 (102420203): guanine nucleotide-binding protein subunit beta-5 [K04539]
GNG5 (102442437): guanine nucleotide-binding protein G(I)/G(S)/G(O) subunit gamma-5 [K04542]
GNG7 (102428001): guanine nucleotide-binding protein G(I)/G(S)/G(O) subunit gamma-7 [K04543]
102422498: guanine nucleotide-binding protein G(I)/G(S)/G(O) subunit gamma-10 [K04545]
106697041: guanine nucleotide-binding protein G(I)/G(S)/G(O) subunit gamma-10 [K04545]
102432910: guanine nucleotide-binding protein G(I)/G(S)/G(O) subunit gamma-11 [K04546]
GNG13 (102431853): guanine nucleotide-binding protein G(I)/G(S)/G(O) subunit gamma-13 [K04547]
102432692: guanine nucleotide-binding protein G(T) subunit gamma-T1 [K04548]
GNGT2 (102420164): guanine nucleotide-binding protein G(I)/G(S)/G(O) subunit gamma-T2 [K04549]
GNAI2 (102427230): guanine nucleotide-binding protein G(i) subunit alpha-2 [K04630]
102429580: guanine nucleotide-binding protein G(i) subunit alpha-1 [K04630]
GNAI3 (102431273): guanine nucleotide-binding protein G(k) subunit alpha [K04630]
GNAQ (102424688): guanine nucleotide-binding protein G(q) subunit alpha [K04634]
STAT3 (102422489): signal transducer and activator of transcription 3 isoform X1 [K04692]
NFKBIA (102422347): NF-kappa-B inhibitor alpha [K04734]
RELA (102424236): transcription factor p65 [K04735]
CXCR2 (102417769): C-X-C chemokine receptor type 2 isoform X1 [K05050]
102428187: platelet factor 4 [K05407]
102437330: C-C motif chemokine 3 [K05408]
102437642: C-C motif chemokine 3 [K05408]
CXCL9 (102425201): C-X-C motif chemokine 9 isoform X1 [K05416]
102427247: C-X-C motif chemokine 1/2/3 [K05505]
102427544: C-X-C motif chemokine 1/2/3 [K05505]
102427867: C-X-C motif chemokine 1/2/3 [K05505]
106698092: C-X-C motif chemokine 5/6 [K05506]
102423013: C motif chemokine [K05507]
106694584: C-C motif chemokine 15/23 [K05511]
106694586: C-C motif chemokine 15/23 [K05511]
106695611: C-C motif chemokine 15/23 [K05511]
111823508: C-C motif chemokine 15/23 [K05511]
CCL19 (102422508): C-C motif chemokine 19 [K05512]
CCL28 (102437301): C-C motif chemokine 28 isoform X2 [K05513]
SRC (102430207): proto-oncogene tyrosine-protein kinase Src isoform X1 [K05704; EC 2.7.10.2]
PTK2 (102442955): focal adhesion kinase 1 isoform X1 [K05725; EC 2.7.10.2]
BCAR1 (102431239): breast cancer anti-estrogen resistance protein 1 isoform X2 [K05726]
VAV1 (102417802): proto-oncogene vav [K05730]
VAV3 (102441944): guanine nucleotide exchange factor VAV3 isoform X1 [K05730]
WAS (102425167): wiskott-Aldrich syndrome protein [K05747]
PXN (102427666): paxillin isoform X1 [K05760]
LYN (102429660): tyrosine-protein kinase Lyn isoform X1 [K05854; EC 2.7.10.2]
PLCB1 (102429686): 1-phosphatidylinositol 4,5-bisphosphate phosphodiesterase beta-1 [K05858; EC 3.1.4.11]
PLCB2 (102432440): LOW QUALITY PROTEIN: 1-phosphatidylinositol 4,5-bisphosphate phosphodiesterase beta-2 [K05858; EC 3.1.4.11]
102432706: 1-phosphatidylinositol 4,5-bisphosphate phosphodiesterase beta-1 [K05858; EC 3.1.4.11]
PLCB3 (102438291): 1-phosphatidylinositol 4,5-bisphosphate phosphodiesterase beta-3 [K05858; EC 3.1.4.11]
PLCB4 (102441813): 1-phosphatidylinositol 4,5-bisphosphate phosphodiesterase beta-4 isoform X2 [K05858; EC 3.1.4.11]
PLCG2 (102420000): 1-phosphatidylinositol 4,5-bisphosphate phosphodiesterase gamma-2 isoform X2 [K05859; EC 3.1.4.11]
PTK2B (102442091): protein-tyrosine kinase 2-beta isoform X4 [K05871; EC 2.7.10.2]
PRKCD (102431901): protein kinase C delta type isoform X1 [K06068; EC 2.7.11.13]
SHC1 (102430334): SHC-transforming protein 1 isoform X2 [K06279]
IKBKB (102417312): inhibitor of nuclear factor kappa-B kinase subunit beta isoform X4 [K07209; EC 2.7.11.10]
IKBKG (102436137): NF-kappa-B essential modulator isoform X3 [K07210]
ITK (102440593): tyrosine-protein kinase ITK/TSK [K07363; EC 2.7.10.2]
GNB3 (102428334): guanine nucleotide-binding protein G(I)/G(S)/G(T) subunit beta-3 [K07825]
GNG2 (102441805): guanine nucleotide-binding protein G(I)/G(S)/G(O) subunit gamma-2 [K07826]
KRAS (102431999): GTPase KRas isoform X1 [K07827]
NRAS (102430744): GTPase NRas [K07828]
RAP1B (102441232): ras-related protein Rap-1b [K07836]
RAC2 (102418852): ras-related C3 botulinum toxin substrate 2 [K07860]
NCF1 (102422967): neutrophil cytosol factor 1 [K08011]
ADCY2 (102430354): adenylate cyclase type 2 isoform X2 [K08042; EC 4.6.1.1]
ADCY3 (102442682): adenylate cyclase type 3 [K08043; EC 4.6.1.1]
ADCY4 (102417969): adenylate cyclase type 4 isoform X1 [K08044; EC 4.6.1.1]
ADCY5 (102425254): LOW QUALITY PROTEIN: adenylate cyclase type 5 [K08045; EC 4.6.1.1]
ADCY6 (102433159): LOW QUALITY PROTEIN: adenylate cyclase type 6 [K08046; EC 4.6.1.1]
ADCY8 (102423495): adenylate cyclase type 8 isoform X1 [K08048; EC 4.6.1.1]
ADCY9 (102422477): adenylate cyclase type 9 isoform X1 [K08049; EC 4.6.1.1]
GRK4 (102418826): G protein-coupled receptor kinase 4 isoform X1 [K08291; EC 2.7.11.16]
GRK6 (102423126): G protein-coupled receptor kinase 6 isoform X4 [K08291; EC 2.7.11.16]
GRK5 (102428002): G protein-coupled receptor kinase 5 isoform X1 [K08291; EC 2.7.11.16]
GSK3A (102422738): glycogen synthase kinase-3 alpha [K08822; EC 2.7.11.26]
FGR (102417849): tyrosine-protein kinase Fgr [K08891; EC 2.7.10.2]
HCK (102418447): tyrosine-protein kinase HCK [K08893; EC 2.7.10.2]
FOXO3 (102440021): forkhead box protein O3 [K09408]
102440500: platelet basic protein [K10029]
PPBP (102441020): platelet basic protein isoform X1 [K10029]
CXCL8 (102428495): interleukin-8 [K10030]
CXCL12 (102416999): stromal cell-derived factor 1 isoform X1 [K10031]
CXCL13 (102419149): C-X-C motif chemokine 13 [K10032]
CXCL14 (102424059): C-X-C motif chemokine 14 [K10033]
CXCL16 (102420074): C-X-C motif chemokine 16 [K10035]
JAK3 (102428976): tyrosine-protein kinase JAK3 [K11218; EC 2.7.10.2]
STAT1 (102424662): signal transducer and activator of transcription 1-alpha/beta isoform X1 [K11220]
STAT2 (102430852): signal transducer and activator of transcription 2 isoform X1 [K11221]
102424720: signal transducer and activator of transcription 5B [K11224]
RASGRP2 (102427498): LOW QUALITY PROTEIN: RAS guanyl-releasing protein 2 [K12361]
PREX1 (102438629): phosphatidylinositol-3,4,5-trisphosphate-dependent Rac exchanger 1 protein [K12365]
ELMO1 (102420619): engulfment and cell motility protein 1 [K12366]
DOCK2 (102441351): LOW QUALITY PROTEIN: dedicator of cytokinesis protein 2 [K12367]
CCL5 (102438250): C-C motif chemokine 5 [K12499]
CXCL10 (102427389): C-X-C motif chemokine 10 [K12671]
CXCL11 (102427083): C-X-C motif chemokine 11 [K12672]
102426459: C-C motif chemokine 4 [K12964]
102437023: C-C motif chemokine 4 [K12964]
CCL25 (102425806): C-C motif chemokine 25 [K13072]
102435576: C-C motif chemokine 2 [K14624]
CCL20 (102422229): C-C motif chemokine 20 isoform X1 [K14625]
102421302: C-C motif chemokine 21 [K16062]
102421604: C-C motif chemokine 21 [K16062]
102434811: C-C motif chemokine 21 [K16062]
102438563: C-C motif chemokine 13 [K16595]
102436404: C-C motif chemokine 8 [K16596]
102435888: C-C motif chemokine 11 [K16597]
CCL27 (102422810): C-C motif chemokine 27 isoform X1 [K16598]
111827909: C-C motif chemokine 27 [K16598]
ROCK2 (102431516): rho-associated protein kinase 2 [K17388; EC 2.7.11.39]
SHC3 (102435382): LOW QUALITY PROTEIN: SHC-transforming protein 3 [K17448]
SHC4 (102431548): LOW QUALITY PROTEIN: SHC-transforming protein 4 [K17449]
PRKCB (102428240): protein kinase C beta type [K19662; EC 2.7.11.13]
CCL17 (102438889): C-C motif chemokine 17 isoform X2 [K21083]
CCL16 (102437940): C-C motif chemokine 16 [K21093]
CCL22 (102429881): C-C motif chemokine 22 isoform X1 [K21095]
102437272: C-C motif chemokine 26 [K21096]
PIK3CG (102439715): phosphatidylinositol 4,5-bisphosphate 3-kinase catalytic subunit gamma isoform [K21289; EC 2.7.1.153]
PIK3R5 (102425527): phosphoinositide 3-kinase regulatory subunit 5 [K21290]
PIK3R6 (102429282): LOW QUALITY PROTEIN: phosphoinositide 3-kinase regulatory subunit 6 [K21290]

This pathway is Chemokine signaling pathway - Myotis lucifugus (little brown bat).
KEGG pathway mlf04062
Class: Organismal Systems > Immune system
